Adenosylcobalamin biosynthesis in Polynucleobacter arcticus

Class: Cofactor biosynthesis. Proteins placed by automatic annotation (unreviewed entries).

Other members. Genes: cobD (DN92_08145, A0A6M9PQ31)
